MapMan bin: Carbohydrate metabolism > nucleotide sugar biosynthesis > GDP-L-fucose biosynthesis > de novo biosynthesis
Species: Zostera marina
Database: MapMan bin assignment (PLAZA 5.0)
Identifier: 3.13.2.1
Parent bin: Carbohydrate metabolism > nucleotide sugar biosynthesis > GDP-L-fucose biosynthesis
Child terms with annotated genes: Carbohydrate metabolism > nucleotide sugar biosynthesis > GDP-L-fucose biosynthesis > de novo biosynthesis > GDP-D-mannose 4,6-dehydratase (MUR1) (2); Carbohydrate metabolism > nucleotide sugar biosynthesis > GDP-L-fucose biosynthesis > de novo biosynthesis > GDP-L-fucose synthase (1)

Carbohydrate metabolism > nucleotide sugar biosynthesis > GDP-L-fucose biosynthesis > de novo biosynthesis > GDP-D-mannose 4,6-dehydratase (MUR1) (2):
Zosma01g26340, Zosma1103g00050

Carbohydrate metabolism > nucleotide sugar biosynthesis > GDP-L-fucose biosynthesis > de novo biosynthesis > GDP-L-fucose synthase (1):
Zosma02g23810
